FAD biosynthesis in Helicobacter winghamensis

Class: Cofactor biosynthesis. Proteins placed by automatic annotation (unreviewed entries).

Sub-pathway: FAD from FMN
Step 1 of 1: FAD synthase (EC 2.7.7.2); riboflavin kinase (EC 2.7.1.26). Genes: BCM31_01545 (A0A2N3PKE8)
  FMN + ATP + H(+) = FAD + diphosphate [RHEA:17237]
  riboflavin + ATP = FMN + ADP + H(+) [RHEA:14357]
